1-deoxy-D-xylulose 5-phosphate biosynthesis in Actinobacillus lignieresii

Class: Metabolic intermediate biosynthesis. Proteins placed by automatic annotation (unreviewed entries).

Sub-pathway: 1-deoxy-D-xylulose 5-phosphate from D-glyceraldehyde 3-phosphate and pyruvate
Step 1 of 1: 1-deoxy-D-xylulose-5-phosphate synthase (EC 2.2.1.7). Genes: dxs (NCTC4191_00244, A0A380TQC2)
  D-glyceraldehyde 3-phosphate + pyruvate + H(+) = 1-deoxy-D-xylulose 5-phosphate + CO2 [RHEA:12605]
